EMBL GEMs Afipia felis ATCC 53690: Amino acids and related molecules
Organism: Afipia felis ATCC 53690
9 reactions and 7 genes.
The model file names no subsystems; reactions are grouped by the subsystem or pathway that their identifiers have in BiGG, VMH, KEGG or MetaCyc, so a group may be only a fragment of its pathway.

1. Dihydroxy acid dehydratase  2 3 dihydroxy 3 methylpentanoate (DHAD3)
   (R)-2,3-Dihydroxy-3-methylpentanoate → H2O + R 2 Oxo 3 methylpentanoate  (cytosol)
   Genes: WP_002716463.1

2. Isoleucine dehydrogenase (ILEDHr), EC 1.4.1.20, 1.4.1.9
   H2O + L-Isoleucine + Nicotinamide adenine dinucleotide ⇌ H+ + Nicotinamide adenine dinucleotide - reduced + Ammonium + R 2 Oxo 3 methylpentanoate  (cytosol)

3. Gamma glutamyltransferase (GGTAe2), EC 3.4.19, 3.4.19.13
   Reduced glutathione + H2O ⇌ Cys-Gly + L-Glutamate  (extracellular space)
   Genes: WP_002717720.1

4. Imidazoleglycerol phosphate dehydratase (IGPDH_1), EC 4.2.1.19
   D-erythro-1-(Imidazol-4-yl)glycerol 3-phosphate + H+ → H2O + 3-(Imidazol-4-yl)-2-oxopropyl phosphate  (cytosol)
   Genes: WP_002717790.1

5. Histidinol phosphate transaminase (HSTPTr), EC 2.6.1.9
   L-Glutamate + 3-(Imidazol-4-yl)-2-oxopropyl phosphate → 2-Oxoglutarate + H+ + L-Histidinol phosphate  (cytosol)
   Genes: WP_002717788.1 or WP_002718449.1

6. Phosphoribosyl AMP cyclohydrolase (PRAMPC_1), EC 3.5.4.19
   H+ + H2O + 1-(5-Phosphoribosyl)-AMP → 1-(5-Phosphoribosyl)-5-[(5-phosphoribosylamino)methylideneamino]imidazole-4-carboxamide  (cytosol)
   Genes: WP_002715324.1

7. 5 deoxyribos 5 ylhomocysteinase (RHCYS), EC 4.4.1.21
   H2O + S-Ribosyl-L-homocysteine → L-Homocysteine + D-Ribose  (cytosol)

8. L methionine R oxide reductase  trdrd (METSR_R1)
   Reduced thioredoxin + L methionine R oxide → H2O + L-Methionine + Oxidized thioredoxin  (cytosol)
   Genes: WP_002718778.1

9. L methionine R oxide  H2O2 (METSR_R2)
   Hydrogen peroxide + L-Methionine → H2O + L methionine R oxide  (cytosol)
   Genes: WP_002718778.1

Genes: WP_002716463.1, WP_002717720.1, WP_002717788.1, WP_002718449.1, WP_002717790.1, WP_002718778.1, WP_002715324.1